# Galactose metabolism - Candidatus Annandia adelgestsuga
KEGG pathway aade00052
Organism: Candidatus Annandia adelgestsuga (Prokaryotes > Bacteria > Enterobacteria > Annandia)
Derived from the reference map by orthology, which does not show that the pathway is active here.
Only part of this genome's gene assignments is listed here.
Class: Metabolism > Carbohydrate metabolism

## Reactions
  D-Tagatose 6-phosphate <=> D-Tagatose 1,6-bisphosphate. D-Tagatose 6-phosphate + ATP <=> D-Tagatose 1,6-bisphosphate + ADP (R03236, EC 2.7.1.11). Catalysed by 6-phosphofructokinase 1: pfkA (C3B56_00344).
  D-Tagatose 6-phosphate <=> D-Tagatose 1,6-bisphosphate. CTP + D-Tagatose 6-phosphate <=> CDP + D-Tagatose 1,6-bisphosphate (R03237, EC 2.7.1.11). Catalysed by 6-phosphofructokinase 1: pfkA.
  D-Tagatose 6-phosphate <=> D-Tagatose 1,6-bisphosphate. UTP + D-Tagatose 6-phosphate <=> UDP + D-Tagatose 1,6-bisphosphate (R03238, EC 2.7.1.11). Catalysed by 6-phosphofructokinase 1: pfkA.
  D-Tagatose 6-phosphate <=> D-Tagatose 1,6-bisphosphate. ITP + D-Tagatose 6-phosphate <=> IDP + D-Tagatose 1,6-bisphosphate (R03239, EC 2.7.1.11). Catalysed by 6-phosphofructokinase 1: pfkA.
  alpha-D-Glucose <=> alpha-D-Glucose 6-phosphate. ATP + alpha-D-Glucose <=> ADP + alpha-D-Glucose 6-phosphate (R01786, EC 2.7.1.2). Catalysed by glucokinase: glk (C3B56_00215).
